NAD(+) biosynthesis in Mucilaginibacter achroorhodeus

Class: Cofactor biosynthesis. Proteins placed by automatic annotation (unreviewed entries).

Sub-pathway: iminoaspartate from L-aspartate (oxidase route)
Step 1 of 1: L-aspartate oxidase (EC 1.4.3.16). Genes: nadB (FPZ42_17860, A0A563TYY1)
  L-aspartate + O2 = iminosuccinate + H2O2 [RHEA:25876]

Sub-pathway: quinolinate from L-kynurenine
Step 2 of 3: kynureninase (EC 3.7.1.3). Genes: kynU (FPZ42_10765, A0A563U428)
  3-hydroxy-L-kynurenine + H2O = 3-hydroxyanthranilate + L-alanine + H(+) [RHEA:25143]
  L-kynurenine + H2O = anthranilate + L-alanine + H(+) [RHEA:16813]

Sub-pathway: quinolinate from iminoaspartate
Step 1 of 1: quinolinate synthase (EC 2.5.1.72). Genes: nadA (FPZ42_17865, A0A563U0E7)
  iminosuccinate + dihydroxyacetone phosphate = quinolinate + phosphate + 2 H2O + H(+) [RHEA:25888]

Sub-pathway: nicotinate D-ribonucleotide from quinolinate
Step 1 of 1: nicotinate-nucleotide diphosphorylase (carboxylating) (EC 2.4.2.19). Genes: nadC (FPZ42_18765, A0A563TX54)
  nicotinate beta-D-ribonucleotide + CO2 + diphosphate = quinolinate + 5-phospho-alpha-D-ribose 1-diphosphate + 2 H(+) [RHEA:12733]

Sub-pathway: deamido-NAD(+) from nicotinate D-ribonucleotide
Step 1 of 1: nicotinate-nucleotide adenylyltransferase (EC 2.7.7.18). Genes: nadD (FPZ42_03635, A0A563UAA5)
  nicotinate beta-D-ribonucleotide + ATP + H(+) = deamido-NAD(+) + diphosphate [RHEA:22860]

Sub-pathway: NAD(+) from deamido-NAD(+) (L-Gln route)
Step 1 of 1: NAD(+) synthase (glutamine-hydrolyzing) (EC 6.3.5.1). Genes: nadE (FPZ42_15555, A0A563TYR8)
  deamido-NAD(+) + L-glutamine + ATP + H2O = L-glutamate + AMP + diphosphate + NAD(+) + H(+) [RHEA:24384]
